7-cyano-7-deazaguanine biosynthesis in Anaeromicropila populeti

Class: Purine metabolism. Proteins placed by automatic annotation (unreviewed entries).

Member: 6-carboxytetrahydropterin synthase (EC 4.1.2.50). Genes: SAMN05661086_00455 (A0A1I6I684)
  7,8-dihydroneopterin 3'-triphosphate + H2O = 6-carboxy-5,6,7,8-tetrahydropterin + triphosphate + acetaldehyde + 2 H(+) [RHEA:27966]
Member: 7-carboxy-7-deazaguanine synthase (EC 4.3.99.3). Genes: queE (SAMN05661086_00454, A0A1I6I5Y9)
  6-carboxy-5,6,7,8-tetrahydropterin + H(+) = 7-carboxy-7-carbaguanine + NH4(+) [RHEA:27974]
Member: 7-cyano-7-deazaguanine synthase (EC 6.3.4.20). Genes: queC (SAMN05661086_01742, A0A1I6JM03)
  7-carboxy-7-carbaguanine + NH4(+) + 2 ATP = 7-cyano-7-carbaguanine + 2 AMP + 2 diphosphate + 2 H(+) [RHEA:27982]
